Lipoprotein biosynthesis (N-acyl transfer) in Kribbella shirazensis

Class: Protein modification. Proteins placed by automatic annotation (unreviewed entries).

Member: apolipoprotein N-acyltransferase (EC 2.3.1.269). Genes: lnt (BJY22_005205, A0A7X5VE41)
  N-terminal S-1,2-diacyl-sn-glyceryl-L-cysteinyl-[lipoprotein] + a glycerophospholipid = N-acyl-S-1,2-diacyl-sn-glyceryl-L-cysteinyl-[lipoprotein] + a 2-acyl-sn-glycero-3-phospholipid + H(+) [RHEA:48228]
